Organism: Rattus norvegicus (translated from human by orthology)
Evidence: text mining, prediction, high-throughput screens or automatic expansion of pathway diagrams; not curated as such by hand

Text-mined or predicted regulation:
1. Tal1 regulates transcription of [this gene product] [PAZAR, DoRothEA confidence D; PMID 21795385]
2. Transcription factors without a cited paper, each regulates transcription of [this gene product]: A0A8I5ZMQ8, Egr1, Ets1, Fos, Gata3, Hnf4a [PAZAR, DoRothEA confidence D]; Kmt2b [ReMap, DoRothEA confidence D]

Target: Cnr2
Identifier: Q9QZN9
Protein name: Cannabinoid receptor 2